A KEGG organism pathway
Organism: Cyclobacterium marinum (Prokaryotes > Bacteria > Bacteroidota > Cyclobacterium)
The steps and any description are KEGG's general ones. This genome's genes are matched to them by orthology.

[Reactions]
* OPC8-CoA => trans-2-Enoyl-OPC8-CoA. OPC8-CoA + FAD <=> trans-2-Enoyl-OPC8-CoA + FADH2 (R07888, EC 1.3.3.6). Catalysed by acyl-CoA oxidase: Cycma_3937.
* 3-Oxo-OPC8-CoA => OPC6-CoA. OPC6-CoA + Acetyl-CoA <=> CoA + 3-Oxo-OPC8-CoA (R07891, EC 2.3.1.16). Catalysed by acetyl-CoA acyltransferase: Cycma_1807.
* OPC6-CoA => trans-2-Enoyl-OPC6-CoA. OPC6-CoA + FAD <=> trans-2-Enoyl-OPC6-CoA + FADH2 (R07892, EC 1.3.3.6). Catalysed by acyl-CoA oxidase: Cycma_3937.
* 3-Oxo-OPC6-CoA => OPC4-CoA. OPC4-CoA + Acetyl-CoA <=> CoA + 3-Oxo-OPC6-CoA (R07895, EC 2.3.1.16). Catalysed by acetyl-CoA acyltransferase: Cycma_1807.
* OPC4-CoA => trans-2-Enoyl-OPC4-CoA. OPC4-CoA + FAD <=> trans-2-Enoyl-OPC4-CoA + FADH2 (R07896, EC 1.3.3.6). Catalysed by acyl-CoA oxidase: Cycma_3937.
* 3-Oxo-OPC4-CoA => (+)-7-Isojasmonic acid CoA. (+)-7-Isojasmonic acid CoA + Acetyl-CoA <=> CoA + 3-Oxo-OPC4-CoA (R07899, EC 2.3.1.16). Catalysed by acetyl-CoA acyltransferase: Cycma_1807.
* Phosphatidylcholine => (9Z,12Z,15Z)-Octadecatrienoic acid. Phosphatidylcholine + H2O <=> 1-Acyl-sn-glycero-3-phosphocholine + (9Z,12Z,15Z)-Octadecatrienoic acid (R07859, EC 3.1.1.4). Catalysed by phospholipase A1/A2: Cycma_4200.
* Phosphatidylcholine => (9Z,12Z,15Z)-Octadecatrienoic acid. Phosphatidylcholine + H2O <=> 2-Acyl-sn-glycero-3-phosphocholine + (9Z,12Z,15Z)-Octadecatrienoic acid (R07860, EC 3.1.1.32). Catalysed by phospholipase A1/A2: Cycma_4200.

Name of this pathway: alpha-Linolenic acid metabolism - Cyclobacterium marinum
KEGG pathway cmr00592
Class: Metabolism > Lipid metabolism
